Pathway: Cyanoamino acid metabolism - Brevundimonas bullata
KEGG pathway bbul00460
Organism: Brevundimonas bullata (Prokaryotes > Bacteria > Alphaproteobacteria > Brevundimonas)
Genes are placed on KEGG's reference pathway by orthology. The organism may not use every step.
Class: Metabolism > Metabolism of other amino acids

## Reactions
* L-Asparagine => L-Aspartate. L-Asparagine + H2O <=> L-Aspartate + Ammonia (R00485, EC 3.5.1.1). Catalysed by L-asparaginase / beta-aspartyl-peptidase: U0030_13035, U0030_14245.
* 3-Cyano-L-alanine => gamma-Glutamyl-beta-cyanoalanine. 3-Cyano-L-alanine + L-Glutamate <=> gamma-Glutamyl-beta-cyanoalanine + H2O (R03970, EC 2.3.2.2). Catalysed by gamma-glutamyltranspeptidase / glutathione hydrolase: ggt (U0030_03905), U0030_14870.
* 3-Aminopropiononitrile => gamma-Glutamyl-beta-aminopropiononitrile. 3-Aminopropiononitrile + L-Glutamate <=> gamma-Glutamyl-beta-aminopropiononitrile + H2O (R03971, EC 2.3.2.2). Catalysed by gamma-glutamyltranspeptidase / glutathione hydrolase: ggt, U0030_14870.
* Glycine <=> L-Serine. 5,10-Methylenetetrahydrofolate + Glycine + H2O <=> Tetrahydrofolate + L-Serine (R00945, EC 2.1.2.1). Catalysed by glycine hydroxymethyltransferase: glyA (U0030_06165).
